# Cytoskeleton organisation > microtubular network > Kinesin microtubule-based motor protein activities > motor protein (Kinesin-8)

Organism: Triticum turgidum
Source: MapMan bin assignment (PLAZA 5.0)

Genes assigned to this bin (4):
TRITD3Av1G139550, TRITD3Bv1G127230, TRITD5Av1G209270, TRITD5Bv1G205760

Identifier: 20.1.3.7
Parent bin: Cytoskeleton organisation > microtubular network > Kinesin microtubule-based motor protein activities
